Organism: Trichormus variabilis SAG 1403-4b. Proteins placed by automatic annotation (unreviewed entries).

Sub-pathway: AMP from IMP
Step 1 of 2: adenylosuccinate synthase (EC 6.3.4.4). Genes: purA (DSM107003_46390, A0A3S1I734)
  IMP + L-aspartate + GTP = N(6)-(1,2-dicarboxyethyl)-AMP + GDP + phosphate + 2 H(+) [RHEA:15753]
Step 2 of 2: adenylosuccinate lyase (EC 4.3.2.2). Genes: purB (DSM107003_45310, A0A433UHC2)
  (2S)-2-[5-amino-1-(5-phospho-beta-D-ribosyl)imidazole-4-carboxamido]succinate = 5-amino-1-(5-phospho-beta-D-ribosyl)imidazole-4-carboxamide + fumarate [RHEA:23920]
  N(6)-(1,2-dicarboxyethyl)-AMP = fumarate + AMP [RHEA:16853]

Pathway: AMP biosynthesis via de novo pathway (purine metabolism) in Trichormus variabilis SAG 1403-4b.
